A KEGG organism pathway
Organism: Streptomyces paludis (Prokaryotes > Bacteria > Actinomycetota > Streptomyces)
The steps and any description are KEGG's general ones. This genome's genes are matched to them by orthology.
Only part of this genome's gene assignments is listed here.

Genes
* DVK44_07615: N-acetylmuramoyl-L-alanine amidase [K01448; EC 3.5.1.28]
* DVK44_15850: peptidylprolyl isomerase [K03767; EC 5.2.1.8]

The pathway described above: Cationic antimicrobial peptide (CAMP) resistance - Streptomyces paludis
KEGG pathway spad01503
Class: Human Diseases > Drug resistance: antimicrobial
